MapMan bin: Vesicle trafficking > endocytic trafficking > ESCRT-mediated sorting > ESCRT-I complex > component VPS28
Species: Petunia axillaris
Database: MapMan bin assignment (PLAZA 5.0)
Identifier: 22.4.1.1.2
Parent bin: Vesicle trafficking > endocytic trafficking > ESCRT-mediated sorting > ESCRT-I complex

Genes assigned to this bin (2):
- Peaxi162Scf00262g00025
- Peaxi162Scf00079g00103
